# Flagellar assembly - Pseudomonas antarctica
KEGG pathway panr02040
Organism: Pseudomonas antarctica (Prokaryotes > Bacteria > other Gammaproteobacteria > Pseudomonas)
The steps and any description are KEGG's general ones. This genome's genes are matched to them by orthology.
Class: Cellular Processes > Cell motility

Genes
- A7J50_4121: flagellar hook-basal body protein FliE [K02408]
- A7J50_4120: Flagellar M-ring protein [K02409]
- A7J50_4119: Flagellar motor switch protein FliG [K02410]
- A7J50_4118: flagellar assembly protein FliH [K02411]
- A7J50_4117: ATP synthase [K02412; EC 7.4.2.8]
- A7J50_4116: Flagellar biosynthesis chaperone [K02413]
- A7J50_4112: flagellar hook-length control protein [K02414]
- A7J50_4111: flagellar basal body protein FliL [K02415]
- A7J50_5621: flagellar basal body protein FliL [K02415]
- A7J50_4110: flagellar motor switch protein FliM [K02416]
- A7J50_4109: Flagellar motor switch protein [K02417]
- A7J50_4108: flagellar assembly protein FliO [K02418]
- A7J50_4107: flagellar biosynthesis protein FliP [K02419]
- A7J50_4106: Flagellar biosynthesis protein FliQ [K02420]
- A7J50_4105: flagellar biosynthesis protein FliR [K02421]
- A7J50_4100: Flagellar biosynthesis protein FlhA [K02400]
- A7J50_4104: flagellar biosynthesis protein FlhB [K02401]
- A7J50_4500: flagellar basal body P-ring biosynthesis protein FlgA [K02386]
- A7J50_4496: Flagellar basal body rod protein FlgB [K02387]
- A7J50_4495: flagellar basal body rod protein FlgC [K02388]
- A7J50_4494: flagellar basal body rod modification protein FlgD [K02389]
- A7J50_4493: flagellar hook protein FlgE [K02390]
- A7J50_4137: flagellar basal body rod protein FlgF [K02391]
- A7J50_4136: Flagellar basal body rod protein FlgG [K02392]
- A7J50_4135: Flagellar L-ring protein [K02393]
- A7J50_4134: flagellar P-ring protein FlgI [K02394]
- A7J50_4133: flagellar rod assembly protein FlgJ [K02395]
- A7J50_4132: Flagellar hook-associated protein FlgK [K02396]
- A7J50_4131: flagellar hook-associated protein FlgL [K02397]
- A7J50_1152: membrane protein [K21218]
- A7J50_4129: Flagellin [K02406]
- A7J50_4127: flagellar cap protein FliD [K02407]
- A7J50_4126: flagellar biosynthesis protein FliS [K02422]
- A7J50_4125: flagellar assembly protein FliT [K02423]
- A7J50_0496: Flagellar motor protein MotA [K02556]
- A7J50_4092: Putative chemotaxis protein [K02556]
- A7J50_0497: flagellar motor protein MotB [K02557]
- A7J50_4091: flagellar motor protein MotD [K02557]
- A7J50_4501: Flagellar biosynthesis anti-sigma factor FlgM [K02398]
- A7J50_4502: FlgN [K02399]
- A7J50_0237: cystine transporter subunit [K02424]
- A7J50_5559: ABC transporter substrate-binding protein [K02424]
- A7J50_5317: RNA polymerase sigma factor RpoD [K03086]
- A7J50_4124: ATPase AAA [K10941]
- A7J50_0886: RNA polymerase sigma-54 factor [K03092]
- A7J50_4122: Fis family transcriptional regulator [K10943]
- A7J50_4097: RNA polymerase sigma 70 [K02405]

Related pathways
- Bacterial chemotaxis; Bacterial secretion system
